ADP-L-glycero-beta-D-manno-heptose biosynthesis in Vreelandella azerica

Class: Nucleotide-sugar biosynthesis. Proteins placed by automatic annotation (unreviewed entries).

Sub-pathway: ADP-L-glycero-beta-D-manno-heptose from D-glycero-beta-D-manno-heptose 7-phosphate
Step 4 of 4: ADP-glyceromanno-heptose 6-epimerase (EC 5.1.3.20). Genes: rfaD (HLB35_14765, A0A7Y3TZ53)
  ADP-D-glycero-beta-D-manno-heptose = ADP-L-glycero-beta-D-manno-heptose [RHEA:17577]
